# RNA processing > pre-mRNA splicing > U1/U2/U4/U5-associated Sm accessory ribonucleoprotein complex > component Sm-E

Organism: Helianthus annuus
Source: MapMan bin assignment (PLAZA 5.0)

Genes assigned to this bin (1):
- HanXRQChr10g0311551

Identifier: 16.2.2.5
Parent bin: RNA processing > pre-mRNA splicing > U1/U2/U4/U5-associated Sm accessory ribonucleoprotein complex
